NAD(+) biosynthesis in Candidatus Nitrosopumilus sediminis

Class: Cofactor biosynthesis. Proteins placed by automatic annotation (unreviewed entries).

Sub-pathway: NAD(+) from deamido-NAD(+) (ammonia route)
Step 1 of 1: NAD(+) synthase (EC 6.3.1.5). Genes: nadE (NSED_05565, K0BD31)
  deamido-NAD(+) + NH4(+) + ATP = AMP + diphosphate + NAD(+) + H(+) [RHEA:21188]

Sub-pathway: NAD(+) from nicotinamide D-ribonucleotide
Step 1 of 1: nicotinamide-nucleotide adenylyltransferase (EC 2.7.7.1). Genes: NSED_09220 (K0BDT6)
  beta-nicotinamide D-ribonucleotide + ATP + H(+) = diphosphate + NAD(+) [RHEA:21360]

Sub-pathway: iminoaspartate from L-aspartate (dehydrogenase route)
Step 1 of 1: aspartate dehydrogenase (EC 1.4.1.21). Genes: nadX (NSED_06950, K0BAC2)
  L-aspartate + NAD(+) + H2O = oxaloacetate + NH4(+) + NADH + H(+) [RHEA:11788]
  L-aspartate + NADP(+) + H2O = oxaloacetate + NH4(+) + NADPH + H(+) [RHEA:11784]

Sub-pathway: quinolinate from iminoaspartate
Step 1 of 1: quinolinate synthase (EC 2.5.1.72). Genes: nadA (NSED_06945, K0BDN4)
  iminosuccinate + dihydroxyacetone phosphate = quinolinate + phosphate + 2 H2O + H(+) [RHEA:25888]

Sub-pathway: nicotinate D-ribonucleotide from quinolinate
Step 1 of 1: nicotinate-nucleotide diphosphorylase (carboxylating) (EC 2.4.2.19). Genes: NSED_06935 (K0BDP9)
  nicotinate beta-D-ribonucleotide + CO2 + diphosphate = quinolinate + 5-phospho-alpha-D-ribose 1-diphosphate + 2 H(+) [RHEA:12733]
